One subsystem of AGORA2 Lactobacillus kefiranofaciens ZW3, a genome-scale metabolic model of Lactobacillus kefiranofaciens ZW3, version 2.01: 132 reactions and 114 genes.
Reactions are grouped by the subsystem they have in other AGORA2 strains.

reaction | equation | compartment | EC | gene rule | PMID
Demand for ATP, Cytosolic | ATP + Water -> ADP + proton + hydrogenphosphate | cytoplasm | - | - | -
DNA replication | -> DNA replication | cytoplasm | - | WANG_RS06190 and WANG_RS00410 and WANG_RS04425 and WANG_RS02230 and unknown gene and WANG_RS02335 and WANG_RS03055 and WANG_RS03785 and WANG_RS03885 and WANG_RS08000 and (WANG_RS03845 or WANG_RS01280 or WANG_RS11240) and WANG_RS00380 and WANG_RS08015 and WANG_RS03880 and WANG_RS01460 and WANG_RS07995 and WANG_RS06195 and (WANG_RS07985 or WANG_RS11200) and WANG_RS03060 and WANG_RS02750 and WANG_RS08020 and (WANG_RS06695 or WANG_RS03915) and unknown gene | -
Protein biosynthesis | -> Protein biosynthesis | cytoplasm | - | WANG_RS10285 and WANG_RS09930 and unknown gene and WANG_RS00240 and (WANG_RS00285 or WANG_RS01615) and WANG_RS00075 and WANG_RS00005 and WANG_RS00035 and WANG_RS01465 and WANG_RS00065 and WANG_RS00070 and WANG_RS04010 and WANG_RS04540 and WANG_RS06600 and WANG_RS04650 and WANG_RS10145 and (WANG_RS00045 or WANG_RS11800) and WANG_RS10270 and WANG_RS10295 and WANG_RS03930 and WANG_RS07980 and WANG_RS10225 and WANG_RS01570 and WANG_RS02880 and WANG_RS00025 and WANG_RS00305 and WANG_RS00050 and WANG_RS09910 and WANG_RS01020 and WANG_RS00350 and WANG_RS00355 and WANG_RS07990 and WANG_RS04760 and WANG_RS00030 and WANG_RS10300 and WANG_RS08025 and WANG_RS00020 and WANG_RS00015 and WANG_RS07970 and WANG_RS02160 and WANG_RS02235 and WANG_RS04005 and WANG_RS09820 and WANG_RS00625 and WANG_RS01485 and WANG_RS00245 and WANG_RS06180 and WANG_RS04415 and WANG_RS04420 and WANG_RS00145 and WANG_RS00060 and WANG_RS10290 and WANG_RS00040 and WANG_RS10205 and WANG_RS06170 and WANG_RS10265 and WANG_RS01200 and WANG_RS01490 and WANG_RS02275 and WANG_RS01575 and WANG_RS00010 and WANG_RS06175 and WANG_RS02450 and WANG_RS10305 and WANG_RS02745 and WANG_RS00055 and WANG_RS00100 and WANG_RS00140 and WANG_RS02390 and WANG_RS00115 and WANG_RS02740 and WANG_RS02375 and WANG_RS02705 and WANG_RS10280 and WANG_RS02155 and WANG_RS00105 and WANG_RS00095 | -
RNA transcription | -> RNA transcription | cytoplasm | - | WANG_RS10250 and WANG_RS10255 and WANG_RS02500 and unknown gene and WANG_RS00110 and WANG_RS03825 and unknown gene and WANG_RS02330 and WANG_RS08945 and WANG_RS02385 and WANG_RS02755 and WANG_RS08030 and WANG_RS08940 | -
Boundary reactions, cytoplasm, leaves the system: 4-Hydroxy-benzyl alcohol; 5-deoxyribose; Hydroquinone.
Boundary reactions, cytoplasm, both ways: 4,5-dihydroxy-2,3-pentanedione; Produced biomass; Peptidoglycan polymer (n-1 subunits).
Boundary reactions, extracellular, both ways: 4-hydroxybenzoate; 7-Aminoclonazepam; chenodeoxycholate; Acetate; Acetaldehyde; N-acetyl-D-glucosamine; S-Adenosyl-L-homocysteine; D-alanine; L-alanyl-L-aspartate; L-alanyl-L-glutamine; L-alanyl-L-glutamate; L-alanylglycine; L-alanyl-L-histidine; L-alanyl-L-leucine; L-alanyl-L-threonine; 7-Amino Nitrozepam; L-arabinose; Arbutin; L-arginine; arsenite; arsenate; calcium(2+); Cadmium; cellobiose; L-cysteinylglycine; Chloramphenicol; Cholate; Citrate; Chloride; Carbon dioxide; Co2+; Cu2+; Clonazepam; glycochenodeoxycholate; Ethanol; Fe2+; Fe3+; Folate; Formate; D-Fructose; D-Galactose; galactitol; D-Glucosamine; glycocholate; D-glucose; L-glutamine; Glycine; Glycyl-L-asparagine; Glycyl-L-aspartate; Glycerol; Glycerol 3-phosphate; Gly-Cys; Glycyl-L-glutamine; Glycyl-L-glutamate; Glycylleucine; Glycyl-L-methionine; Glycylphenylalanine; Glycylproline; Glycyl-L-tyrosine; Guanine; proton; Water; Hg2+; L-histidine; Hypoxanthine; L-isoleucine; potassium; D-lactate; L-lactate; Lactulose; Lactose; L-leucine; Maltose; Maltohexaose; maltotriose; D-Mannose; mannotriose (beta-1,4); D-Methionine; L-methionine; L-methionyl-L-alanine; L-methionine-R-sulfoxide; L-Methionine Sulfoxide; magnesium; Mn2+; D-Mannitol; Menaquinone 7; Sodium; Nicotinate; Nitrosochloramphenicol; Ammonium; Nitrazepam, Benzalin, Neozepam; O2; Lead; L-phenylalanine; Protoheme; hydrogenphosphate; (R)-Pantothenate; L-proline; Putrescine; Raffinose; Riboflavin; Salicin; D-glucitol; D-serine; L-serine; Siroheme; sulfate; Spermidine; Stachyose; Succinate; Sucrose; Taurine; taurocholate; taurochenodeoxycholate; Thiamin; Trehalose; L-tryptophan; L-tyrosine; uracil; L-valine; Xanthine; Zinc.

Subsystem: Exchange/demand reaction